Triacylglycerol degradation in Echinococcus multilocularis

Class: Glycerolipid metabolism. Proteins placed by automatic annotation (unreviewed entries).

Member: triacylglycerol lipase (EC 3.1.1.3); hormone-sensitive lipase (EC 3.1.1.79). Genes: EmuJ_000966500 (A0A068YIH2)
  a triacylglycerol + H2O = a diacylglycerol + a fatty acid + H(+) [RHEA:12044]
  1-(9Z-octadecenoyl)-glycerol + H2O = glycerol + (9Z)-octadecenoate + H(+) [RHEA:38487]
  1,2,3-tri-(9Z-octadecenoyl)-glycerol + H2O = di-(9Z)-octadecenoylglycerol + (9Z)-octadecenoate + H(+) [RHEA:38575]
  2-(9Z-octadecenoyl)-glycerol + H2O = glycerol + (9Z)-octadecenoate + H(+) [RHEA:38491]
  1,2-di-(9Z-octadecenoyl)-glycerol + (9Z)-octadecenoate + H(+) = 1,2,3-tri-(9Z-octadecenoyl)-glycerol + H2O [RHEA:38379]
  2-(5Z,8Z,11Z,14Z-eicosatetraenoyl)-glycerol + H2O = glycerol + (5Z,8Z,11Z,14Z)-eicosatetraenoate + H(+) [RHEA:26132]
  a monoacylglycerol + H2O = glycerol + a fatty acid + H(+) [RHEA:15245]
  1,2-di-(9Z-octadecenoyl)-sn-glycerol + H2O = (9Z-octadecenoyl)-glycerol + (9Z)-octadecenoate + H(+) [RHEA:39935]
  all-trans-retinyl hexadecanoate + H2O = all-trans-retinol + hexadecanoate + H(+) [RHEA:13933]
  1-O-hexadecyl-2-acetyl-sn-glycerol + H2O = 1-O-hexadecyl-sn-glycerol + acetate + H(+) [RHEA:38563]
  a diacylglycerol + H2O = a monoacylglycerol + a fatty acid + H(+) [RHEA:32731]
  cholesteryl (9Z-octadecenoate) + H2O = cholesterol + (9Z)-octadecenoate + H(+) [RHEA:33875]
  1,2-di-(9Z-octadecenoyl)-glycerol + H2O = (9Z-octadecenoyl)-glycerol + (9Z)-octadecenoate + H(+) [RHEA:38455]
  1,3-di-(9Z-octadecenoyl)-glycerol + H2O = 1-(9Z-octadecenoyl)-glycerol + (9Z)-octadecenoate + H(+) [RHEA:39939]
  2,3-di-(9Z)-octadecenoyl-sn-glycerol + H2O = 2-(9Z-octadecenoyl)-glycerol + (9Z)-octadecenoate + H(+) [RHEA:38383]
  1,2-di-(9Z-octadecenoyl)-glycerol + H2O = 2-(9Z-octadecenoyl)-glycerol + (9Z)-octadecenoate + H(+) [RHEA:38659]
